MapMan bin: Protein translocation > mitochondrion > outer mitochondrion membrane SAM insertion system > component SAM/Tob55
Species: Brachypodium distachyon
Database: MapMan bin assignment (PLAZA 5.0)
Identifier: 23.2.2.1
Parent bin: Protein translocation > mitochondrion > outer mitochondrion membrane SAM insertion system

Genes assigned to this bin (3):
- LOC100823101 (SAM50-like protein SPAC17C9.06)
- LOC100825093 (sorting and assembly machinery component 50 homolog A)
- LOC100824273 (sorting and assembly machinery component 50 homolog B)
